Organism: Neopipo cinnamomea. Proteins placed by automatic annotation (unreviewed entries).

Sub-pathway: S-adenosyl-L-methionine from L-methionine
Step 1 of 1: methionine adenosyltransferase (EC 2.5.1.6). Genes: Mat1a (NEOCIN_R01169, A0A7K4R252), Mat2a (NEOCIN_R13859, A0A7K4RFT8)
  L-methionine + ATP + H2O = S-adenosyl-L-methionine + phosphate + diphosphate [RHEA:21080]

Not placed at a step:
Other members. Genes: Mat2b (NEOCIN_R03059, A0A7K4QGU5)

Pathway: S-adenosyl-L-methionine biosynthesis (amino-acid biosynthesis) in Neopipo cinnamomea.
